A KEGG organism pathway
Organism: Nomascus leucogenys (northern white-cheeked gibbon) (Eukaryotes > Animals > Mammals > Primates)
Projected from a reference pathway through KEGG orthologs, so not all of it need apply to this organism.

Interactions and regulation (reference wiring, genes placed by orthology):
  Key: -> activation, -| inhibition, => induced expression, =| repressed expression, --- binding, -+- dissociation, ..> indirect effect, -/- lost interaction, ... state change.
  TRAK2 --- GABRA5 group (GABRA5, GABRA6, GABRA1, GABRA2, GABRA4, GABRA3, GABRB2, GABRB3, GABRB1, GABRD, GABRE, GABRG2, GABRG1, GABRG3, GABRP, GABRQ)
  GABRA5 group --- PLCL1
  GABRA5 group --- HAP1
  GABARAP group (GABARAP, GABARAPL2, GABARAPL1, 100595852 [GABARAP]) --- GABRA5 group
  GABRA5 group --- NSF
  4-Aminobutanoate -> GABBR2/GABBR1; GABRA5 group; GABRR1/GABRR3/100591160 [GABRR]
  GABBR2/GABBR1 -> GNAI3 group (GNAI3, GNAI2, GNAI1, GNAO1, GNB1, GNB2, GNB3, GNB4, GNB5, GNG2, GNG3, GNG4, GNG5, GNG7, GNG8, GNG10, GNG11, GNG12, GNG14, GNG13, GNGT1, GNGT2, 100586578 [GNG5], 115834702 [GNG10], 115834220 [GNG13])
  GNAI3 group -| ADCY1 group (ADCY1, ADCY2, ADCY3, ADCY4, ADCY5, ADCY6, ADCY7, ADCY8, ADCY9); CACNA1A/CACNA1B
  ADCY1 group -> 3',5'-Cyclic AMP
  3',5'-Cyclic AMP -> PRKACA/PRKACB/PRKACG
  GABRA5 group --- GPHN
  GNAI3 group -> KCNJ6
  GNAI3 group -| CACNA1A group (CACNA1A, CACNA1B, CACNA1C, CACNA1D, CACNA1F, CACNA1S)

Genes:
  GLS2 (100583191): glutaminase liver isoform, mitochondrial isoform X2 [K01425; EC 3.5.1.2]
  GLS (100606824): glutaminase kidney isoform, mitochondrial isoform X1 [K01425; EC 3.5.1.2]
  GAD1 (100588875): glutamate decarboxylase 1 [K01580; EC 4.1.1.15]
  GAD2 (100598132): glutamate decarboxylase 2 [K01580; EC 4.1.1.15]
  GLUL (100602624): glutamine synthetase isoform X1 [K01915; EC 6.3.1.2]
  PRKCA (100591651): protein kinase C alpha type isoform X1 [K02677; EC 2.7.11.13]
  CACNA1A (100602682): voltage-dependent P/Q-type calcium channel subunit alpha-1A isoform X1 [K04344]
  PRKACA (100579779): cAMP-dependent protein kinase catalytic subunit alpha [K04345; EC 2.7.11.11]
  PRKACB (100583577): cAMP-dependent protein kinase catalytic subunit beta isoform X8 [K04345; EC 2.7.11.11]
  PRKACG (100607741): LOW QUALITY PROTEIN: cAMP-dependent protein kinase catalytic subunit gamma [K04345; EC 2.7.11.11]
  GNG12 (100584569): guanine nucleotide-binding protein G(I)/G(S)/G(O) subunit gamma-12 [K04347]
  GNG14 (115836971): LOW QUALITY PROTEIN: putative guanine nucleotide-binding protein G(I)/G(S)/G(O) subunit gamma-14 [K04347]
  GNAO1 (100599912): guanine nucleotide-binding protein G(o) subunit alpha isoform X1 [K04534]
  GNB1 (100583137): guanine nucleotide-binding protein G(I)/G(S)/G(T) subunit beta-1 [K04536]
  GNB2 (100590367): guanine nucleotide-binding protein G(I)/G(S)/G(T) subunit beta-2 isoform X1 [K04537]
  GNB4 (100589215): guanine nucleotide-binding protein subunit beta-4 [K04538]
  GNB5 (100594371): guanine nucleotide-binding protein subunit beta-5 isoform X1 [K04539]
  GNG3 (100579986): guanine nucleotide-binding protein G(I)/G(S)/G(O) subunit gamma-3 [K04540]
  GNG4 (100591313): guanine nucleotide-binding protein G(I)/G(S)/G(O) subunit gamma-4 [K04541]
  100586578: guanine nucleotide-binding protein G(I)/G(S)/G(O) subunit gamma-5 [K04542]
  GNG5 (115837666): guanine nucleotide-binding protein G(I)/G(S)/G(O) subunit gamma-5 [K04542]
  GNG7 (115830866): guanine nucleotide-binding protein G(I)/G(S)/G(O) subunit gamma-7 [K04543]
  GNG8 (115833531): guanine nucleotide-binding protein G(I)/G(S)/G(O) subunit gamma-8 [K04544]
  GNG10 (100581702): guanine nucleotide-binding protein G(I)/G(S)/G(O) subunit gamma-10 [K04545]
  115834702: guanine nucleotide-binding protein G(I)/G(S)/G(O) subunit gamma-10-like [K04545]
  GNG11 (100593358): guanine nucleotide-binding protein G(I)/G(S)/G(O) subunit gamma-11 [K04546]
  GNG13 (115831194): guanine nucleotide-binding protein G(I)/G(S)/G(O) subunit gamma-13 [K04547]
  115834220: guanine nucleotide-binding protein G(I)/G(S)/G(O) subunit gamma-13 [K04547]
  GNGT1 (100592009): guanine nucleotide-binding protein G(T) subunit gamma-T1 [K04548]
  GNGT2 (115833576): guanine nucleotide-binding protein G(I)/G(S)/G(O) subunit gamma-T2 [K04549]
  GABBR2 (100591607): gamma-aminobutyric acid type B receptor subunit 2 [K04615]
  GABBR1 (100594743): gamma-aminobutyric acid type B receptor subunit 1 isoform X1 [K04615]
  GNAI3 (100583621): guanine nucleotide-binding protein G(i) subunit alpha [K04630]
  GNAI2 (100588993): guanine nucleotide-binding protein G(i) subunit alpha-2 isoform X1 [K04630]
  GNAI1 (100604896): guanine nucleotide-binding protein G(i) subunit alpha-1 isoform X2 [K04630]
  HAP1 (100591610): huntingtin-associated protein 1 [K04647]
  CACNA1B (100584807): voltage-dependent N-type calcium channel subunit alpha-1B isoform X1 [K04849]
  CACNA1C (100580437): voltage-dependent L-type calcium channel subunit alpha-1C isoform X1 [K04850]
  CACNA1D (100600997): voltage-dependent L-type calcium channel subunit alpha-1D isoform X1 [K04851]
  CACNA1F (100590475): voltage-dependent L-type calcium channel subunit alpha-1F isoform X1 [K04853]
  CACNA1S (100589614): voltage-dependent L-type calcium channel subunit alpha-1S [K04857]
  KCNJ6 (100601844): G protein-activated inward rectifier potassium channel 2 [K05000]
  SLC6A1 (100580505): sodium- and chloride-dependent GABA transporter 1 [K05034]
  SLC6A11 (100580163): sodium- and chloride-dependent GABA transporter 3 [K05044]
  SLC6A12 (100579422): sodium- and chloride-dependent betaine transporter [K05045]
  SLC6A13 (100579761): sodium- and chloride-dependent GABA transporter 2 [K05046]
  GABRA5 (100585179): gamma-aminobutyric acid receptor subunit alpha [K05175]
  GABRA6 (100585387): gamma-aminobutyric acid receptor subunit alpha [K05175]
  GABRA1 (100586058): gamma-aminobutyric acid receptor subunit alpha [K05175]
  GABRA2 (100590918): gamma-aminobutyric acid receptor subunit alpha [K05175]
  GABRA4 (100592841): gamma-aminobutyric acid receptor subunit alpha [K05175]
  GABRA3 (100592909): gamma-aminobutyric acid receptor subunit alpha [K05175]
  GABRB2 (100583951): gamma-aminobutyric acid receptor subunit beta [K05181]
  GABRB3 (100587224): gamma-aminobutyric acid receptor subunit beta [K05181]
  GABRB1 (100592273): gamma-aminobutyric acid receptor subunit beta [K05181]
  GABRD (100585340): gamma-aminobutyric acid receptor subunit delta [K05184]
  GABRE (100591227): gamma-aminobutyric acid receptor subunit epsilon [K05185]
  GABRG2 (100587063): gamma-aminobutyric acid receptor subunit gamma [K05186]
  GABRG1 (100590582): gamma-aminobutyric acid receptor subunit gamma [K05186]
  GABRG3 (100596679): gamma-aminobutyric acid receptor subunit gamma [K05186]
  GABRP (100602999): gamma-aminobutyric acid receptor subunit pi [K05189]
  GABRR1 (100590143): gamma-aminobutyric acid receptor subunit rho [K05190]
  100591160: gamma-aminobutyric acid receptor subunit rho [K05190]
  GABRR3 (100605532): gamma-aminobutyric acid receptor subunit rho [K05190]
  GABRQ (100593800): gamma-aminobutyric acid receptor subunit theta [K05192]
  SRC (100602214): proto-oncogene tyrosine-protein kinase Src isoform X1 [K05704; EC 2.7.10.2]
  NSF (100597907): vesicle-fusing ATPase isoform X3 [K06027; EC 3.6.4.6]
  GNB3 (100596905): guanine nucleotide-binding protein G(I)/G(S)/G(T) subunit beta-3 [K07825]
  GNG2 (100579945): guanine nucleotide-binding protein G(I)/G(S)/G(O) subunit gamma-2 [K07826]
  ADCY1 (100595636): adenylate cyclase type 1 [K08041; EC 4.6.1.1]
  ADCY2 (100600367): adenylate cyclase type 2 [K08042; EC 4.6.1.1]
  ADCY3 (100586735): adenylate cyclase type 3 isoform X2 [K08043; EC 4.6.1.1]
  ADCY4 (100603282): adenylate cyclase type 4 isoform X1 [K08044; EC 4.6.1.1]
  ADCY5 (100580455): adenylate cyclase type 5 isoform X1 [K08045; EC 4.6.1.1]
  ADCY6 (100589304): adenylate cyclase type 6 [K08046; EC 4.6.1.1]
  ADCY7 (100587036): adenylate cyclase type 7 [K08047; EC 4.6.1.1]
  ADCY8 (100592592): adenylate cyclase type 8 isoform X1 [K08048; EC 4.6.1.1]
  ADCY9 (100599484): adenylate cyclase type 9 isoform X1 [K08049; EC 4.6.1.1]
  GABARAP (100586489): GABA(A) receptor-associated protein [K08341]
  100595852: GABA(A) receptor-associated protein [K08341]
  GABARAPL2 (100605176): GABA(A) receptor-associated protein [K08341]
  GABARAPL1 (100605322): GABA(A) receptor-associated protein [K08341]
  ABAT (100580850): 4-aminobutyrate aminotransferase, mitochondrial [K13524; EC 2.6.1.19, 2.6.1.22]
  SLC38A3 (100593836): sodium-coupled neutral amino acid transporter 3 [K13576]
  SLC38A2 (100596773): sodium-coupled neutral amino acid transporter 2 isoform X1 [K14207]
  SLC38A1 (100597567): sodium-coupled neutral amino acid transporter 1 isoform X2 [K14990]
  SLC38A5 (100594817): LOW QUALITY PROTEIN: sodium-coupled neutral amino acid transporter 5 [K14992]
  100597669: sodium-coupled neutral amino acid transporter 5 [K14992]
  115833737: LOW QUALITY PROTEIN: sodium-coupled neutral amino acid transporter 5-like [K14992]
  SLC32A1 (100590105): vesicular inhibitory amino acid transporter [K15015]
  TRAK2 (100594629): trafficking kinesin-binding protein 2 [K15374]
  PLCL1 (100580864): inactive phospholipase C-like protein 1 [K15375]
  GPHN (100586488): gephyrin isoform X10 [K15376; EC 2.10.1.1, 2.7.7.75]
  PRKCB (100590939): protein kinase C beta type isoform X2 [K19662; EC 2.7.11.13]
  PRKCG (100601464): protein kinase C gamma type [K19663; EC 2.7.11.13]
  SLC12A5 (100587538): solute carrier family 12 member 5 isoform X1 [K23967]

Name of this pathway: GABAergic synapse - Nomascus leucogenys (northern white-cheeked gibbon)
KEGG pathway nle04727
Class: Organismal Systems > Nervous system
